A KEGG organism pathway
Organism: Deinococcus actinosclerus (Prokaryotes > Bacteria > Deinococcota > Deinococcus)
The steps and any description are KEGG's general ones. This genome's genes are matched to them by orthology.

Genes
* AUC44_03285: hypothetical protein [K24915]
* AUC44_06970: glycoside hydrolase [K12373; EC 3.2.1.52]

The pathway described above: Lysosome - Deinococcus actinosclerus
KEGG pathway dab04142
Class: Cellular Processes > Transport and catabolism
